L-alanine degradation via transaminase pathway in Mola mola

Class: Amino-acid degradation. Proteins placed by automatic annotation (unreviewed entries).

Sub-pathway: pyruvate from L-alanine
Step 1 of 1: alanine transaminase (EC 2.6.1.2). Genes: ENSMMOG00000004626.1 (A0A3Q3VWC9), ENSMMOG00000016786.1 (A0A3Q3WUQ4), ENSMMOG00000011666.1 (A0A3Q3X0E3), ENSMMOG00000016795.1 (A0A3Q3X2A7), ENSMMOG00000015490.1 (A0A3Q3XD15)
  L-alanine + 2-oxoglutarate = pyruvate + L-glutamate [RHEA:19453]
